L-histidine degradation into L-glutamate in Rhizobium sophoriradicis

Class: Amino-acid degradation. Proteins placed by automatic annotation (unreviewed entries).

Sub-pathway: N-formimidoyl-L-glutamate from L-histidine
Step 1 of 3: histidine ammonia-lyase (EC 4.3.1.3). Genes: hutH (CPT34_11865, A0A2A5KV56)
  L-histidine = trans-urocanate + NH4(+) [RHEA:21232]
Step 2 of 3: urocanate hydratase (EC 4.2.1.49). Genes: CPT34_13190 (A0A2A5KUA2), hutU (CPT34_11855, A0A2A5KV30)
  4-imidazolone-5-propanoate = trans-urocanate + H2O [RHEA:13101]
Step 3 of 3: imidazolonepropionase (EC 3.5.2.7). Genes: hutI (CPT34_11870, A0A2A5KUW1)
  4-imidazolone-5-propanoate + H2O = N-formimidoyl-L-glutamate [RHEA:23660]
